Organism: Eragrostis curvula
Source: MapMan bin assignment (PLAZA 5.0)

Genes assigned to this bin (3):
- EJB05_03806
- EJB05_17858
- EJB05_32979

MapMan bin: Phytohormone action > brassinosteroid > perception and signal transduction > scaffold protein (TTL)
Identifier: 11.3.2.5
Parent bin: Phytohormone action > brassinosteroid > perception and signal transduction
